# Buchnera aphidicola (Sitobion avenae) Sav

Carbohydrate-active enzymes of this genome, by CAZy family (locus or protein name [GenBank protein]).
Taxonomy ID: 571428
Lineage: cellular organisms; Bacteria; Pseudomonadati; Pseudomonadota; Gammaproteobacteria; Enterobacterales; Erwiniaceae; Buchnera; Buchnera aphidicola
Glycoside Hydrolases (GH) in 1 proteins; GlycosylTransferases (GT) in 2 proteins; Carbohydrate-Binding Modules (CBM) in 1 proteins

GH23 (1): D9V77_01325 [QCI25474.1]
GT28 (1): D9V77_01080 (MurG) [QCI25433.1]
GT119 (1): D9V77_01085 (FtsW) [QCI25434.1]
CBM50 (1): D9V77_02080 [QCI25613.1]